Regulon: Vradi02g04960 targets (part 1 of 3)
Species: Vigna radiata
Database: PlantRegMap
Method: promoter scan with the factor's binding motif, no further support

Genes with the motif in their promoter (4622):
Vradi08g15620, Vradi05g19850, Vradi09g00510, Vradi07g15340, Vradi01g00100, Vradi0122s00170, Vradi06g03170, Vradi08g20440, Vradi04g03170, Vradi0215s00340, Vradi07g03040, Vradi02g05080, Vradi01g01920, Vradi04g07530, Vradi08g09360, Vradi06g06450, Vradi0122s00110, Vradi0214s00050, Vradi05g11600, Vradi0161s00560, Vradi09g05420, Vradi09g03660, Vradi05g20540, Vradi11g04370, Vradi0324s00060,
Vradi01g04570, Vradi06g14850, Vradi10g12320, Vradi0223s00300, Vradi08g00850, Vradi0165s00160, Vradi08g14000, Vradi06g15060, Vradi05g03700, Vradi06g02710, Vradi07g05250, Vradi0307s00110, Vradi02g09580, Vradi11g01610, Vradi0283s00040, Vradi0349s00140, Vradi07g00150, Vradi07g26690, Vradi0167s00020, Vradi08g02580, Vradi0048s00330, Vradi05g05960, Vradi09g05170, Vradi05g20650, Vradi10g10650,
Vradi01g00950, Vradi05g08460, Vradi03g00410, Vradi0051s00540, Vradi06g04810, Vradi07g12560, Vradi02g12630, Vradi01g04050, Vradi0462s00010, Vradi03g04830, Vradi09g08570, Vradi06g07010, Vradi02g12440, Vradi08g09020, Vradi02g02730, Vradi07g24490, Vradi09g07460, Vradi03g00900, Vradi10g11880, Vradi06g07110, Vradi05g09780, Vradi10g08610, Vradi01g13920, Vradi0268s00070, Vradi04g06810,
Vradi0149s00120, Vradi07g23120, Vradi09g06160, Vradi0158s00540, Vradi07g06170, Vradi0228s00090, Vradi06g03130, Vradi11g07200, Vradi01g07930, Vradi06g16080, Vradi02g08580, Vradi09g07090, Vradi06g14770, Vradi03g04780, Vradi01g14620, Vradi10g00420, Vradi0007s00590, Vradi05g07330, Vradi05g20350, Vradi04g07710, Vradi08g00790, Vradi06g14950, Vradi09g03310, Vradi08g13940, Vradi06g05120,
Vradi08g01020, Vradi07g21380, Vradi1635s00010, Vradi11g06950, Vradi0363s00050, Vradi01g10200, Vradi08g12050, Vradi04g05790, Vradi03g02550, Vradi07g01740, Vradi07g02790, Vradi01g08520, Vradi04g05320, Vradi03g04710, Vradi11g01820, Vradi07g22370, Vradi05g06570, Vradi07g06310, Vradi06g05360, Vradi04g02040, Vradi03g08640, Vradi01g10500, Vradi08g19240, Vradi05g12900, Vradi0183s00200,
Vradi06g11050, Vradi07g00640, Vradi08g06120, Vradi04g11370, Vradi0160s00010, Vradi10g05520, Vradi05g18960, Vradi0023s00830, Vradi06g12500, Vradi08g21950, Vradi08g19700, Vradi08g18690, Vradi06g11550, Vradi04g06740, Vradi0169s00250, Vradi05g19580, Vradi03g02230, Vradi07g03870, Vradi05g07510, Vradi07g28930, Vradi06g02950, Vradi08g18800, Vradi09g03840, Vradi05g07170, Vradi05g02180,
Vradi07g04100, Vradi05g10640, Vradi10g02860, Vradi09g01280, Vradi06g05900, Vradi08g19550, Vradi05g10400, Vradi09g07790, Vradi11g06330, Vradi07g14890, Vradi02g03980, Vradi0100s00030, Vradi06g03430, Vradi04g03450, Vradi05g10160, Vradi11g00300, Vradi10g03430, Vradi06g07080, Vradi01g02120, Vradi05g17400, Vradi02g11190, Vradi10g08630, Vradi07g04170, Vradi04g03410, Vradi10g12180,
Vradi01g01750, Vradi02g06630, Vradi03g04810, Vradi09g01230, Vradi01g05760, Vradi06g08490, Vradi07g18830, Vradi10g09600, Vradi02g10490, Vradi08g13250, Vradi07g08170, Vradi07g20760, Vradi0292s00060, Vradi10g12950, Vradi06g02970, Vradi11g05650, Vradi02g06380, Vradi06g06600, Vradi07g19870, Vradi05g03090, Vradi02g06950, Vradi05g22650, Vradi04g01060, Vradi05g20990, Vradi0384s00010,
Vradi08g19560, Vradi01g06500, Vradi01g09300, Vradi01g08720, Vradi11g01840, Vradi0083s00890, Vradi10g07360, Vradi02g09030, Vradi0083s01090, Vradi07g14210, Vradi11g02350, Vradi11g05220, Vradi02g05000, Vradi05g22610, Vradi07g03600, Vradi10g08650, Vradi0385s00010, Vradi11g07190, Vradi03g03600, Vradi05g21730, Vradi10g08550, Vradi0215s00440, Vradi10g07590, Vradi05g17040, Vradi05g13600,
Vradi0183s00370, Vradi09g04550, Vradi10g05310, Vradi03g07320, Vradi11g01440, Vradi08g02420, Vradi02g10390, Vradi07g19860, Vradi04g10670, Vradi11g02450, Vradi08g06590, Vradi0941s00010, Vradi06g10560, Vradi02g05970, Vradi05g04110, Vradi05g12670, Vradi0269s00020, Vradi03g03740, Vradi10g08620, Vradi0282s00030, Vradi08g04310, Vradi08g12070, Vradi0083s00230, Vradi07g22110, Vradi0443s00020,
Vradi09g09880, Vradi03g09930, Vradi05g21760, Vradi08g05520, Vradi03g00250, Vradi04g09130, Vradi06g14650, Vradi05g19940, Vradi04g07150, Vradi04g02120, Vradi10g12680, Vradi10g10770, Vradi08g20760, Vradi03g03040, Vradi0239s00070, Vradi08g16380, Vradi04g10080, Vradi0394s00010, Vradi01g08600, Vradi06g00220, Vradi01g14050, Vradi07g14480, Vradi06g11320, Vradi03g07300, Vradi02g03540,
Vradi05g08510, Vradi03g08180, Vradi07g12400, Vradi07g00340, Vradi08g12930, Vradi09g06250, Vradi0086s00370, Vradi03g04970, Vradi08g22250, Vradi04g08190, Vradi07g24130, Vradi0374s00010, Vradi02g14560, Vradi09g08220, Vradi07g28000, Vradi08g12000, Vradi02g05180, Vradi0341s00020, Vradi05g17390, Vradi0214s00020, Vradi10g06240, Vradi0149s00260, Vradi02g01690, Vradi11g10800, Vradi01g04180,
Vradi01g07780, Vradi0914s00010, Vradi04g02590, Vradi08g10580, Vradi02g08430, Vradi02g06840, Vradi08g22830, Vradi11g04070, Vradi01g05500, Vradi07g29480, Vradi04g05840, Vradi07g16370, Vradi0161s00480, Vradi0083s00560, Vradi02g03550, Vradi11g09920, Vradi07g08460, Vradi10g12630, Vradi08g16910, Vradi07g27030, Vradi10g03460, Vradi07g23810, Vradi09g08100, Vradi01g04830, Vradi11g06640,
Vradi07g08700, Vradi08g23420, Vradi10g07180, Vradi03g08160, Vradi07g26080, Vradi08g13800, Vradi0023s00100, Vradi02g05850, Vradi07g07610, Vradi05g04830, Vradi07g22540, Vradi10g09040, Vradi07g30670, Vradi09g07240, Vradi08g14980, Vradi07g09990, Vradi11g04920, Vradi07g24560, Vradi06g01510, Vradi06g02280, Vradi07g03700, Vradi0169s00210, Vradi0100s00550, Vradi08g20360, Vradi11g03630,
Vradi0214s00130, Vradi03g08970, Vradi06g05770, Vradi08g05540, Vradi0223s00110, Vradi08g11420, Vradi0695s00010, Vradi02g05890, Vradi01g12200, Vradi08g14780, Vradi08g09510, Vradi02g14090, Vradi04g11470, Vradi07g15230, Vradi06g04570, Vradi08g01100, Vradi07g21390, Vradi07g27950, Vradi0236s00040, Vradi08g17350, Vradi07g06540, Vradi08g19930, Vradi0214s00160, Vradi0347s00050, Vradi08g05560,
Vradi08g04720, Vradi08g10980, Vradi05g19920, Vradi07g01870, Vradi06g03940, Vradi01g11690, Vradi02g07900, Vradi0171s00260, Vradi07g26570, Vradi03g04450, Vradi05g20700, Vradi0194s00080, Vradi08g09220, Vradi03g07790, Vradi08g17990, Vradi01g01080, Vradi04g02380, Vradi08g17520, Vradi0007s01000, Vradi11g06390, Vradi06g15210, Vradi09g09930, Vradi07g01710, Vradi05g16520, Vradi10g09700,
Vradi05g22900, Vradi03g07890, Vradi09g06040, Vradi0339s00020, Vradi0023s00360, Vradi06g00360, Vradi03g04130, Vradi07g10520, Vradi11g11720, Vradi05g06760, Vradi02g06020, Vradi05g10050, Vradi09g03470, Vradi04g02260, Vradi08g17010, Vradi06g15650, Vradi08g12110, Vradi0184s00090, Vradi0007s00350, Vradi01g09900, Vradi0180s00210, Vradi04g08290, Vradi08g20970, Vradi08g13490, Vradi08g00650,
Vradi09g00380, Vradi02g03390, Vradi09g04020, Vradi0180s00130, Vradi11g11090, Vradi01g06280, Vradi02g00880, Vradi06g07240, Vradi03g04150, Vradi05g18090, Vradi06g16970, Vradi10g11510, Vradi11g05860, Vradi07g31060, Vradi08g09960, Vradi0007s01960, Vradi07g18260, Vradi07g23600, Vradi07g07790, Vradi09g06780, Vradi0380s00020, Vradi01g11720, Vradi09g07140, Vradi0007s01860, Vradi08g00500,
Vradi10g04550, Vradi10g09790, Vradi07g28390, Vradi05g11240, Vradi01g01820, Vradi08g13980, Vradi06g05720, Vradi10g06710, Vradi08g20860, Vradi10g00740, Vradi01g08650, Vradi0222s00140, Vradi09g07860, Vradi11g03410, Vradi07g24710, Vradi08g09610, Vradi10g11840, Vradi01g09720, Vradi07g10210, Vradi0413s00010, Vradi02g08550, Vradi11g07610, Vradi05g19380, Vradi01g07950, Vradi01g07440,
Vradi03g02340, Vradi06g03900, Vradi08g22150, Vradi07g06500, Vradi06g08290, Vradi07g11210, Vradi0048s00390, Vradi0095s00090, Vradi10g10840, Vradi03g01030, Vradi04g00170, Vradi0324s00070, Vradi0086s00520, Vradi0190s00220, Vradi06g13930, Vradi08g01650, Vradi05g19530, Vradi04g04190, Vradi02g13970, Vradi0230s00070, Vradi10g13370, Vradi0070s00140, Vradi08g21100, Vradi0261s00030, Vradi10g02840,
Vradi0158s00270, Vradi07g15860, Vradi05g20420, Vradi0051s00210, Vradi03g01220, Vradi04g04140, Vradi09g09110, Vradi10g12820, Vradi08g07580, Vradi06g01070, Vradi07g09210, Vradi02g12340, Vradi07g19100, Vradi11g04170, Vradi01g13110, Vradi07g19290, Vradi0134s00530, Vradi08g13310, Vradi03g08380, Vradi0194s00280, Vradi0048s00260, Vradi0007s01510, Vradi0283s00120, Vradi03g07160, Vradi10g11530,
Vradi07g20100, Vradi08g15780, Vradi07g26830, Vradi04g11490, Vradi05g21980, Vradi0214s00170, Vradi05g22690, Vradi04g04790, Vradi08g18480, Vradi10g08450, Vradi07g21810, Vradi0122s00300, Vradi01g05400, Vradi11g09250, Vradi0007s00080, Vradi07g05130, Vradi07g16820, Vradi01g11590, Vradi0535s00010, Vradi04g08590, Vradi0363s00140, Vradi06g00430, Vradi07g10910, Vradi01g03410, Vradi06g06390,
Vradi06g15470, Vradi05g23280, Vradi05g08690, Vradi04g04680, Vradi10g05600, Vradi0051s00050, Vradi02g00650, Vradi07g22450, Vradi09g09030, Vradi11g00950, Vradi08g11520, Vradi07g26130, Vradi10g13530, Vradi07g24470, Vradi07g17470, Vradi11g10150, Vradi07g16800, Vradi03g06660, Vradi01g04820, Vradi06g00960, Vradi08g15490, Vradi01g03960, Vradi0023s00980, Vradi02g09270, Vradi06g15620,
Vradi0169s00070, Vradi07g08800, Vradi09g01760, Vradi0303s00020, Vradi08g03790, Vradi0167s00160, Vradi11g04180, Vradi07g07070, Vradi04g09550, Vradi02g05460, Vradi09g07650, Vradi05g20840, Vradi0343s00040, Vradi0007s01160, Vradi01g02540, Vradi10g06910, Vradi07g23570, Vradi05g05950, Vradi03g08960, Vradi08g02050, Vradi07g25000, Vradi08g12950, Vradi02g13090, Vradi10g07430, Vradi05g09350,
Vradi01g06980, Vradi07g26410, Vradi09g05300, Vradi0043s00580, Vradi04g03530, Vradi0293s00110, Vradi04g10520, Vradi08g22670, Vradi06g04940, Vradi01g04310, Vradi04g03260, Vradi10g02900, Vradi07g11570, Vradi06g09220, Vradi06g01220, Vradi07g00300, Vradi02g03290, Vradi05g20600, Vradi04g02170, Vradi0129s00090, Vradi06g14680, Vradi05g07130, Vradi05g02030, Vradi01g08260, Vradi05g15160,
Vradi08g10350, Vradi08g13200, Vradi07g02120, Vradi07g29680, Vradi0337s00120, Vradi07g20480, Vradi0083s00970, Vradi07g07750, Vradi11g10370, Vradi11g06740, Vradi03g06350, Vradi07g26880, Vradi08g04800, Vradi08g18750, Vradi02g10000, Vradi0223s00270, Vradi07g17920, Vradi04g02700, Vradi0292s00080, Vradi07g09550, Vradi03g09760, Vradi01g00450, Vradi02g12150, Vradi02g13560, Vradi08g05060,
Vradi02g14380, Vradi08g08850, Vradi02g08170, Vradi1269s00010, Vradi11g12830, Vradi0147s00170, Vradi01g02290, Vradi0111s00040, Vradi06g08110, Vradi09g07110, Vradi11g12490, Vradi05g04020, Vradi04g00580, Vradi06g12810, Vradi02g05660, Vradi07g22060, Vradi0048s00200, Vradi05g03350, Vradi11g01480, Vradi05g04490, Vradi05g09140, Vradi05g01720, Vradi05g14330, Vradi05g06140, Vradi08g17210,
Vradi04g04320, Vradi05g17500, Vradi04g10570, Vradi07g21630, Vradi10g02300, Vradi02g00290, Vradi05g05860, Vradi08g11940, Vradi02g09910, Vradi06g02840, Vradi08g23410, Vradi05g02930, Vradi10g09650, Vradi0228s00160, Vradi05g03380, Vradi10g00470, Vradi05g20100, Vradi10g04610, Vradi01g12740, Vradi03g06250, Vradi05g16170, Vradi05g01090, Vradi11g02150, Vradi04g07740, Vradi03g07450,
Vradi0390s00050, Vradi06g05230, Vradi07g21040, Vradi06g12200, Vradi07g25120, Vradi0206s00110, Vradi07g20580, Vradi02g06590, Vradi10g10250, Vradi07g23500, Vradi08g14950, Vradi0051s00440, Vradi03g02920, Vradi03g01800, Vradi08g05610, Vradi05g07310, Vradi08g13090, Vradi10g03110, Vradi07g02390, Vradi05g05850, Vradi06g12610, Vradi03g02530, Vradi08g18850, Vradi07g08230, Vradi05g11530,
Vradi04g08760, Vradi0007s00740, Vradi10g04990, Vradi0176s00110, Vradi07g15670, Vradi07g29050, Vradi07g01560, Vradi08g20250, Vradi0100s00560, Vradi06g02430, Vradi02g02890, Vradi08g08880, Vradi05g16910, Vradi07g03800, Vradi0373s00120, Vradi01g13650, Vradi07g01230, Vradi08g06510, Vradi01g12040, Vradi05g11430, Vradi07g30910, Vradi11g12250, Vradi06g12960, Vradi08g08860, Vradi0322s00030,
Vradi08g01680, Vradi0165s00110, Vradi0154s00040, Vradi03g10240, Vradi10g04480, Vradi0230s00040, Vradi0290s00010, Vradi11g00630, Vradi11g02960, Vradi05g18290, Vradi07g01030, Vradi07g10330, Vradi05g16300, Vradi06g14580, Vradi11g11220, Vradi06g09740, Vradi05g05150, Vradi02g05960, Vradi01g14160, Vradi08g11260, Vradi03g07760, Vradi01g10290, Vradi07g03120, Vradi08g03290, Vradi0167s00110,
Vradi03g06500, Vradi0122s00230, Vradi0327s00020, Vradi01g08560, Vradi04g10040, Vradi07g18440, Vradi03g05100, Vradi11g10350, Vradi09g00680, Vradi08g20070, Vradi06g11040, Vradi03g03280, Vradi05g18380, Vradi04g01980, Vradi06g13900, Vradi01g10840, Vradi08g01180, Vradi02g07590, Vradi07g13880, Vradi08g12470, Vradi07g23230, Vradi02g14040, Vradi01g10670, Vradi05g07900, Vradi0131s00140,
Vradi04g00250, Vradi09g05380, Vradi08g19520, Vradi02g02180, Vradi05g20500, Vradi08g00280, Vradi07g10590, Vradi05g23060, Vradi0190s00160, Vradi06g03520, Vradi0154s00140, Vradi02g13320, Vradi05g09690, Vradi10g03590, Vradi05g11760, Vradi01g12550, Vradi10g03690, Vradi0149s00110, Vradi03g10290, Vradi10g06780, Vradi0165s00090, Vradi07g27420, Vradi04g00950, Vradi07g23070, Vradi02g09520,
Vradi01g06050, Vradi10g01100, Vradi07g28700, Vradi07g21250, Vradi10g13520, Vradi06g16170, Vradi04g09240, Vradi08g02660, Vradi10g03070, Vradi01g03530, Vradi05g07830, Vradi0315s00050, Vradi02g01350, Vradi08g01580, Vradi10g08250, Vradi09g01670, Vradi07g06660, Vradi0134s00270, Vradi11g05260, Vradi09g02010, Vradi05g09520, Vradi05g16980, Vradi07g18520, Vradi07g20640, Vradi08g13480,
Vradi05g05280, Vradi07g17280, Vradi03g01620, Vradi03g01960, Vradi01g03610, Vradi0293s00060, Vradi01g13670, Vradi0234s00200, Vradi04g10100, Vradi01g10190, Vradi02g07820, Vradi03g00610, Vradi05g21920, Vradi09g06050, Vradi10g08390, Vradi11g00220, Vradi06g07920, Vradi09g00250, Vradi0223s00380, Vradi01g01020, Vradi08g07040, Vradi11g06630, Vradi0194s00160, Vradi01g10630, Vradi11g09320,
Vradi10g04580, Vradi0086s00640, Vradi06g00320, Vradi08g12910, Vradi02g02210, Vradi0091s00110, Vradi03g09450, Vradi0051s00640, Vradi09g02670, Vradi05g11610, Vradi04g03990, Vradi08g13840, Vradi06g01200, Vradi05g01910, Vradi0322s00010, Vradi01g10950, Vradi0176s00020, Vradi02g01750, Vradi04g09440, Vradi07g07550, Vradi10g06550, Vradi07g25340, Vradi0228s00040, Vradi07g30770, Vradi09g07800,
Vradi10g08670, Vradi07g14370, Vradi10g12940, Vradi11g02330, Vradi11g04910, Vradi05g19500, Vradi05g23400, Vradi0023s00260, Vradi10g01780, Vradi07g08270, Vradi05g06640, Vradi02g02430, Vradi05g04340, Vradi07g13360, Vradi03g06960, Vradi0070s00390, Vradi04g09960, Vradi08g20180, Vradi03g06890, Vradi08g17820, Vradi0208s00090, Vradi07g23990, Vradi08g17900, Vradi0083s00610, Vradi07g03620,
Vradi06g07020, Vradi05g17850, Vradi03g09280, Vradi04g03180, Vradi07g24680, Vradi04g07780, Vradi01g11740, Vradi06g03810, Vradi11g05000, Vradi08g14910, Vradi07g06140, Vradi07g08280, Vradi01g02240, Vradi08g21170, Vradi07g28670, Vradi0048s00810, Vradi0264s00070, Vradi04g02930, Vradi0091s00100, Vradi05g09380, Vradi0146s00070, Vradi05g22490, Vradi07g02650, Vradi03g05510, Vradi06g09550,
Vradi02g09970, Vradi06g04740, Vradi05g23270, Vradi10g01730, Vradi0070s00440, Vradi05g16550, Vradi02g01800, Vradi01g11360, Vradi07g12340, Vradi08g16860, Vradi0327s00070, Vradi06g12650, Vradi04g11420, Vradi03g04220, Vradi05g11510, Vradi06g03310, Vradi0183s00030, Vradi05g21540, Vradi01g00990, Vradi05g01580, Vradi02g14430, Vradi09g03030, Vradi04g00660, Vradi07g18380, Vradi02g04340,
Vradi03g01130, Vradi10g08430, Vradi06g13240, Vradi0373s00010, Vradi0137s00220, Vradi08g20840, Vradi0007s01340, Vradi06g02120, Vradi07g23400, Vradi05g21170, Vradi08g12580, Vradi05g11100, Vradi06g11190, Vradi02g09850, Vradi07g12300, Vradi11g07950, Vradi11g00780, Vradi10g06880, Vradi06g04500, Vradi01g07940, Vradi08g01040, Vradi07g04790, Vradi01g12510, Vradi06g13350, Vradi01g06090,
Vradi0179s00110, Vradi06g10370, Vradi05g14890, Vradi06g11170, Vradi09g04690, Vradi03g08590, Vradi0267s00140, Vradi0111s00250, Vradi07g25760, Vradi08g11330, Vradi05g10130, Vradi07g07470, Vradi03g06740, Vradi0161s00100, Vradi07g18150, Vradi03g07920, Vradi08g00770, Vradi01g06370, Vradi05g02450, Vradi10g02790, Vradi08g15500, Vradi0303s00090, Vradi05g08520, Vradi10g05840, Vradi07g16060,
Vradi04g04350, Vradi09g05120, Vradi08g19070, Vradi08g03040, Vradi02g04630, Vradi07g04930, Vradi08g11860, Vradi07g18040, Vradi07g05590, Vradi07g25270, Vradi03g06530, Vradi07g25890, Vradi07g23830, Vradi05g07140, Vradi0086s00500, Vradi07g08850, Vradi11g00110, Vradi05g20310, Vradi07g25370, Vradi0223s00410, Vradi0154s00130, Vradi08g20540, Vradi10g07750, Vradi05g02690, Vradi02g10540,
Vradi05g01840, Vradi08g05770, Vradi04g04010, Vradi06g15450, Vradi10g07450, Vradi05g07410, Vradi06g16460, Vradi05g00380, Vradi08g03850, Vradi01g11040, Vradi09g09230, Vradi11g03700, Vradi0330s00090, Vradi01g03240, Vradi10g01660, Vradi02g01620, Vradi01g09980, Vradi07g17990, Vradi0368s00110, Vradi10g12360, Vradi07g09270, Vradi07g05890, Vradi10g13540, Vradi04g10890, Vradi07g04360,
Vradi02g07750, Vradi05g15860, Vradi08g19440, Vradi09g05520, Vradi02g03400, Vradi04g03630, Vradi08g03720, Vradi09g00130, Vradi0169s00080, Vradi03g03170, Vradi03g03850, Vradi04g03860, Vradi09g01210, Vradi09g08670, Vradi07g11860, Vradi0365s00030, Vradi03g01830, Vradi05g03310, Vradi04g07560, Vradi01g12100, Vradi11g04750, Vradi04g06270, Vradi08g02340, Vradi07g12000, Vradi0007s02160,
Vradi08g19650, Vradi05g13620, Vradi08g15200, Vradi02g04780, Vradi06g15560, Vradi07g21980, Vradi06g13850, Vradi06g02190, Vradi08g05550, Vradi03g09140, Vradi07g27910, Vradi05g12270, Vradi06g12440, Vradi0048s00290, Vradi02g02620, Vradi06g03970, Vradi0184s00110, Vradi07g05020, Vradi10g06230, Vradi01g06950, Vradi06g10600, Vradi04g07760, Vradi1738s00010, Vradi06g10910, Vradi05g07190,
Vradi08g20210, Vradi0234s00040, Vradi07g19430, Vradi08g20880, Vradi07g04010, Vradi0100s00140, Vradi06g12820, Vradi09g04510, Vradi06g09690, Vradi02g02470, Vradi01g02320, Vradi07g01980, Vradi0108s00130, Vradi07g08590, Vradi08g19470, Vradi0051s00150, Vradi0246s00410, Vradi0086s00410, Vradi02g03760, Vradi08g15290, Vradi0007s00690, Vradi08g17080, Vradi05g13360, Vradi06g04990, Vradi0876s00010,
Vradi07g24530, Vradi0471s00030, Vradi09g05330, Vradi0161s00210, Vradi05g18690, Vradi07g12750, Vradi07g17760, Vradi07g06330, Vradi11g09590, Vradi04g02770, Vradi0297s00090, Vradi04g06860, Vradi0133s00160, Vradi08g15940, Vradi04g02530, Vradi0169s00120, Vradi0100s00650, Vradi10g13170, Vradi02g09100, Vradi07g12530, Vradi08g16350, Vradi07g02050, Vradi08g13060, Vradi06g00410, Vradi07g25970,
Vradi0160s00080, Vradi05g11310, Vradi07g11500, Vradi01g13610, Vradi0201s00050, Vradi0190s00320, Vradi07g06220, Vradi11g01340, Vradi01g02980, Vradi10g00770, Vradi11g04000, Vradi08g08480, Vradi08g11760, Vradi05g19280, Vradi0133s00010, Vradi08g19540, Vradi05g10860, Vradi08g01870, Vradi09g01410, Vradi11g07160, Vradi07g07200, Vradi07g30390, Vradi10g12760, Vradi05g12460, Vradi09g03280,
Vradi0332s00020, Vradi0158s00040, Vradi04g07610, Vradi05g11140, Vradi08g07930, Vradi05g10810, Vradi09g08030, Vradi07g18570, Vradi08g01760, Vradi10g00990, Vradi11g08830, Vradi03g04040, Vradi08g12880, Vradi07g11770, Vradi06g02340, Vradi10g09940, Vradi09g04670, Vradi06g13110, Vradi05g08820, Vradi0425s00090, Vradi08g08900, Vradi03g04180, Vradi07g25470, Vradi09g08530, Vradi03g01700,
Vradi05g18780, Vradi0303s00040, Vradi08g12940, Vradi02g10400, Vradi02g07450, Vradi0083s00370, Vradi07g11530, Vradi02g14480, Vradi0091s00070, Vradi10g01040, Vradi07g05670, Vradi05g23330, Vradi08g02280, Vradi05g23500, Vradi01g03520, Vradi07g30960, Vradi06g00440, Vradi11g00570, Vradi07g17910, Vradi08g11780, Vradi09g04490, Vradi0214s00150, Vradi06g14880, Vradi04g07790, Vradi0170s00120,
Vradi02g02780, Vradi05g21780, Vradi10g07300, Vradi01g11250, Vradi0149s00020, Vradi05g18430, Vradi07g20430, Vradi05g11810, Vradi08g04240, Vradi02g01270, Vradi07g27660, Vradi05g11280, Vradi08g02950, Vradi07g28310, Vradi08g08790, Vradi11g01590, Vradi04g01460, Vradi11g05130, Vradi06g07340, Vradi08g20610, Vradi04g04340, Vradi10g08690, Vradi0538s00020, Vradi07g00210, Vradi0023s00600,
Vradi11g01010, Vradi07g20820, Vradi04g00980, Vradi02g01730, Vradi04g10420, Vradi0023s00620, Vradi0214s00120, Vradi06g02070, Vradi0100s00430, Vradi07g03900, Vradi06g16810, Vradi0007s00140, Vradi05g14900, Vradi01g00070, Vradi10g05970, Vradi01g01900, Vradi05g10080, Vradi01g06600, Vradi08g14620, Vradi07g11630, Vradi04g10090, Vradi0170s00010, Vradi06g11240, Vradi0298s00060, Vradi06g16730,
Vradi07g12010, Vradi11g06010, Vradi07g06390, Vradi05g09730, Vradi07g25850, Vradi06g00020, Vradi06g03250, Vradi07g27460, Vradi0146s00170, Vradi04g06070, Vradi08g00090, Vradi09g02170, Vradi05g02750, Vradi0179s00440, Vradi07g12920, Vradi07g06890, Vradi07g12180, Vradi03g01100, Vradi05g19140, Vradi09g06890, Vradi01g13600, Vradi01g10690, Vradi03g09190, Vradi10g01180, Vradi07g30120,
Vradi06g09610, Vradi06g15340, Vradi05g09550, Vradi07g21680, Vradi07g01810, Vradi03g07380, Vradi03g01060, Vradi08g20230, Vradi04g01290, Vradi02g04720, Vradi08g15470, Vradi02g06170, Vradi0296s00060, Vradi07g19090, Vradi05g21150, Vradi06g01380, Vradi08g08440, Vradi02g00130, Vradi08g21920, Vradi05g20620, Vradi06g01750, Vradi05g09260, Vradi08g15110, Vradi0161s00360, Vradi07g17390,
Vradi0051s00110, Vradi11g04140, Vradi07g23840, Vradi07g24780, Vradi07g28180, Vradi08g05320, Vradi0190s00040, Vradi01g11460, Vradi10g00400, Vradi07g08860, Vradi03g07270, Vradi07g31280, Vradi01g07990, Vradi08g03020, Vradi07g24960, Vradi03g10140, Vradi0153s00280, Vradi06g07540, Vradi08g00040, Vradi02g06800, Vradi05g06770, Vradi0083s01270, Vradi11g05930, Vradi0424s00030, Vradi01g08140,
Vradi08g14020, Vradi04g01780, Vradi05g12380, Vradi04g01040, Vradi10g03840, Vradi06g13200, Vradi09g05510, Vradi10g03340, Vradi01g11260, Vradi06g01650, Vradi04g06870, Vradi05g00890, Vradi09g08090, Vradi06g12580, Vradi11g10720, Vradi07g03190, Vradi0083s00380, Vradi09g03120, Vradi09g06470, Vradi08g13340, Vradi0154s00350, Vradi0007s00300, Vradi04g02580, Vradi07g28540, Vradi03g02000,
Vradi05g15640, Vradi01g07650, Vradi08g09690, Vradi05g19540, Vradi08g19080, Vradi02g05170, Vradi05g20490, Vradi0180s00040, Vradi11g00020, Vradi04g03560, Vradi10g04010, Vradi07g00730, Vradi07g26320, Vradi06g15520, Vradi0282s00090, Vradi10g09260, Vradi07g29020, Vradi07g29890, Vradi08g01410, Vradi06g08120, Vradi01g11150, Vradi0007s01260, Vradi07g19010, Vradi06g13880, Vradi0007s01030,
Vradi04g07050, Vradi07g00690, Vradi01g04620, Vradi01g13900, Vradi09g03390, Vradi06g14320, Vradi01g09280, Vradi0073s00020, Vradi08g14050, Vradi04g06140, Vradi07g12460, Vradi08g07530, Vradi07g02010, Vradi02g04690, Vradi08g09700, Vradi07g22140, Vradi07g28900, Vradi06g09270, Vradi08g17780, Vradi08g16900, Vradi06g12030, Vradi05g14510, Vradi03g09420, Vradi0171s00130, Vradi08g07320,
Vradi0298s00030, Vradi03g01980, Vradi01g07180, Vradi06g13800, Vradi02g01380, Vradi06g06910, Vradi0198s00130, Vradi0201s00030, Vradi10g02290, Vradi0292s00110, Vradi0183s00400, Vradi07g05430, Vradi03g08020, Vradi11g07150, Vradi02g07230, Vradi07g03740, Vradi11g07910, Vradi09g01450, Vradi04g04130, Vradi01g02570, Vradi11g06260, Vradi08g13590, Vradi06g01520, Vradi0281s00050, Vradi0007s00090,
Vradi10g10870, Vradi10g01690, Vradi07g22600, Vradi05g14580, Vradi07g29380, Vradi02g13220, Vradi03g07130, Vradi02g08490, Vradi01g03930, Vradi0051s00130, Vradi06g14660, Vradi06g05060, Vradi07g13740, Vradi05g04770, Vradi08g04380, Vradi11g11020, Vradi08g06030, Vradi0083s00270, Vradi06g13160, Vradi05g10770, Vradi10g13340, Vradi01g04790, Vradi2241s00010, Vradi06g14970, Vradi06g15940,
Vradi03g07440, Vradi0154s00200, Vradi06g12980, Vradi07g20980, Vradi05g05170, Vradi11g00850, Vradi05g00360, Vradi09g07160, Vradi11g04470, Vradi0215s00280, Vradi08g05940, Vradi02g10590, Vradi11g02270, Vradi09g00520, Vradi02g12750, Vradi10g07010, Vradi09g07620, Vradi0351s00050, Vradi05g22670, Vradi0007s00960, Vradi07g09730, Vradi10g11110, Vradi10g03050, Vradi11g02870, Vradi05g04280,
Vradi06g06180, Vradi07g25650, Vradi09g00900, Vradi02g06460, Vradi08g11910, Vradi11g05600, Vradi01g11070, Vradi08g01920, Vradi02g13890, Vradi0194s00340, Vradi05g06800, Vradi0149s00220, Vradi11g13160, Vradi01g12980, Vradi04g09160, Vradi04g04240, Vradi08g12830, Vradi0201s00040, Vradi08g07190, Vradi01g11490, Vradi07g22780, Vradi11g12470, Vradi07g02970, Vradi1268s00010, Vradi05g13060
